Organism: Canis lupus familiaris

Receptors in cell-cell communication lists:
1. NOTCH1: listed by ConnectomeDB2025; inferred from the human pair; PMID 11006133, 32820046
2. NOTCH2: listed by ConnectomeDB2025; inferred from the human pair; PMID 10958687, 32820046
3. NOTCH3: listed by ConnectomeDB2025; inferred from the human pair; PMID 11006133, 18182388

Ligand: JAG2